Fatty acid biosynthesis in Oxynema aestuarii AP17

Class: Lipid metabolism. Proteins placed by automatic annotation (unreviewed entries).

Member: beta-ketoacyl-[acyl-carrier-protein] synthase III (EC 2.3.1.180); branched-chain beta-ketoacyl-[acyl-carrier-protein] synthase (EC 2.3.1.300). Genes: fabH (HCG48_03285, A0A6H1TSZ8)
  malonyl-[ACP] + acetyl-CoA + H(+) = 3-oxobutanoyl-[ACP] + CO2 + CoA [RHEA:12080]
  2-methylpropanoyl-CoA + malonyl-[ACP] + H(+) = 4-methyl-3-oxopentanoyl-[ACP] + CO2 + CoA [RHEA:42268]
  3-methylbutanoyl-CoA + malonyl-[ACP] + H(+) = 5-methyl-3-oxohexanoyl-[ACP] + CO2 + CoA [RHEA:42272]
  (2S)-2-methylbutanoyl-CoA + malonyl-[ACP] + H(+) = (4S)-4-methyl-3-oxohexanoyl-[ACP] + CO2 + CoA [RHEA:42276]
Member: 3-oxoacyl-[acyl-carrier-protein] reductase (EC 1.1.1.100). Genes: fabG (HCG48_23065, A0A6H1U2M7)
  a (3R)-hydroxyacyl-[ACP] + NADP(+) = a 3-oxoacyl-[ACP] + NADPH + H(+) [RHEA:17397]
Member: beta-ketoacyl-[acyl-carrier-protein] synthase I (EC 2.3.1.41); beta-ketoacyl-[acyl-carrier-protein] synthase II (EC 2.3.1.179). Genes: fabF (HCG48_00320, A0A6H1TRK3)
  a fatty acyl-[ACP] + malonyl-[ACP] + H(+) = a 3-oxoacyl-[ACP] + holo-[ACP] + CO2 [RHEA:22836]
  (9Z)-hexadecenoyl-[ACP] + malonyl-[ACP] + H(+) = 3-oxo-(11Z)-octadecenoyl-[ACP] + holo-[ACP] + CO2 [RHEA:55040]
Other members. Genes: accB (HCG48_22290, A0A6H1U2D1), acpP (HCG48_00325, A0A6H1U3Q6)
